MapMan bin: Multi-process regulation > circadian clock system > morning element regulation
Species: Selaginella moellendorffii
Database: MapMan bin assignment (PLAZA 5.0)
Identifier: 27.1.5
Parent bin: Multi-process regulation > circadian clock system
Child terms with annotated genes: Multi-process regulation > circadian clock system > morning element regulation > activation factor (LWD) (1); Multi-process regulation > circadian clock system > morning element regulation > repression factor (TZP) (3)

Multi-process regulation > circadian clock system > morning element regulation > activation factor (LWD) (1):
SMO367G0275

Multi-process regulation > circadian clock system > morning element regulation > repression factor (TZP) (3):
SMO111G0058, SMO205G0008, SMO276G0057
